One subsystem of 16bestgem Nannochloropsis gaditana, a genome-scale metabolic model of Microchloropsis gaditana: 6 reactions and 16 genes.

1. kynureninase
   L-kynurenine + H2O => H+ + L-alanine + anthranilate  (cytosol)
   Genes: Naga_100017g57

2. kynurenine 3-monooxygenase
   L-kynurenine + dioxygen + NADPH + H+ => 3-hydroxy-L-kynurenine + H2O + NADP+  (cytosol)
   Genes: (Naga_100053g2 and Naga_100211g9) or (Naga_100092g10) or (Naga_100109g3) or (Naga_101424g2) or (Naga_101430g1) or (Naga_100623g2) or (Naga_100016g82) or (Naga_100078g2) or (Naga_100268g3) or (Naga_100123g13) or (Naga_102208g1)

3. kynureninase
   3-hydroxy-L-kynurenine + H2O => H+ + 3-hydroxyanthranilate + L-alanine  (cytosol)
   Genes: Naga_100017g57

4. rxn02467
   4-(2-aminophenyl)-2,4-dioxobutanoate => kynurenate + H2O + H+  (cytosol)

5. rxn02780
   4-(2-amino-3-hydroxyphenyl)-2,4-dioxobutanoate => xanthurenate + H2O  (cytosol)

6. D-tryptophan:oxygen 2,3-oxidoreductase (decyclizing)
   L-tryptophan + dioxygen => N-Formyl-L-kynurenine  (cytosol)
   Genes: (Naga_100073g15 and Naga_100184g5) or (Naga_100184g5) or (Naga_100073g15) or (Naga_100402g1)

Genes: Naga_100017g57, Naga_100053g2, Naga_100211g9, Naga_100092g10, Naga_100109g3, Naga_101424g2, Naga_101430g1, Naga_100623g2, Naga_100016g82, Naga_100078g2, Naga_100268g3, Naga_100123g13, Naga_102208g1, Naga_100073g15, Naga_100184g5, Naga_100402g1

Subsystem: L-tryptophan degradation XI (mammalian, via kynurenine)